Riboflavin biosynthesis in Litoreibacter albidus

Class: Cofactor biosynthesis. Proteins placed by automatic annotation (unreviewed entries).

Sub-pathway: 2-hydroxy-3-oxobutyl phosphate from D-ribulose 5-phosphate
Step 1 of 1: 3,4-dihydroxy-2-butanone-4-phosphate synthase (EC 4.1.99.12). Genes: ribB (SAMN04488001_0525, A0A1H2RJY7)
  D-ribulose 5-phosphate = (2S)-2-hydroxy-3-oxobutyl phosphate + formate + H(+) [RHEA:18457]

Sub-pathway: 5-amino-6-(D-ribitylamino)uracil from GTP
Step 1 of 4: GTP cyclohydrolase II (EC 3.5.4.25). Genes: ribA (SAMN04488001_3327, A0A1H3C577)
  GTP + 4 H2O = 2,5-diamino-6-hydroxy-4-(5-phosphoribosylamino)-pyrimidine + formate + 2 phosphate + 3 H(+) [RHEA:23704]
Step 2 of 4: diaminohydroxyphosphoribosylaminopyrimidine deaminase (EC 3.5.4.26); 5-amino-6-(5-phosphoribosylamino)uracil reductase (EC 1.1.1.193). Genes: SAMN04488001_0517 (A0A1H2RIM2)
  2,5-diamino-6-hydroxy-4-(5-phosphoribosylamino)-pyrimidine + H2O + H(+) = 5-amino-6-(5-phospho-D-ribosylamino)uracil + NH4(+) [RHEA:21868]
  5-amino-6-(5-phospho-D-ribitylamino)uracil + NADP(+) = 5-amino-6-(5-phospho-D-ribosylamino)uracil + NADPH + H(+) [RHEA:17845]

Sub-pathway: riboflavin from 2-hydroxy-3-oxobutyl phosphate and 5-amino-6-(D-ribitylamino)uracil
Step 1 of 2: 6,7-dimethyl-8-ribityllumazine synthase (EC 2.5.1.78). Genes: ribH (SAMN04488001_0526, A0A1H2RJ70), ribH (SAMN04488001_1571, A0A1H2VMJ3)
  (2S)-2-hydroxy-3-oxobutyl phosphate + 5-amino-6-(D-ribitylamino)uracil = 6,7-dimethyl-8-(1-D-ribityl)lumazine + phosphate + 2 H2O + H(+) [RHEA:26152]
